Organism: Enterococcus asini ATCC 700915. Proteins placed by automatic annotation (unreviewed entries).

Sub-pathway: XMP from IMP
Step 1 of 1: IMP dehydrogenase (EC 1.1.1.205). Genes: guaB (UAS_02436, R2PJC2)
  IMP + NAD(+) + H2O = XMP + NADH + H(+) [RHEA:11708]

Pathway: XMP biosynthesis via de novo pathway (purine metabolism) in Enterococcus asini ATCC 700915.
